Butanoate metabolism in Lelliottia amnigena
Subsystem of Lelliottia_amnigena_S47_bc47__testmultiplegenomes_RAST_fbamodel_SEED_model (TheMEMOLab/SalmonMicrobialGenomeAtlas_SMGA), a genome-scale metabolic model of Lelliottia amnigena. It holds 3 reactions and 5 genes.
The model file names no subsystems; reactions are grouped by the subsystem or pathway that their identifiers have in BiGG, VMH, KEGG or MetaCyc, so a group may be only a fragment of its pathway.

1. R Butane 2 3 diol NAD plus oxidoreductase (rxn39373_c0), EC 1.1.1.4
   NAD + BDOH <=> NADH + H+ + (-)-acetoin  (cytosol_0)
   Genes: Lelliottia_amnigena_S47_bc47__testmultiplegenomes.RAST.CDS.1355 or Lelliottia_amnigena_S47_bc47__testmultiplegenomes.RAST.CDS.1354

2. S 2 Hydroxy 2 methyl 3 oxobutanoate carboxy lyase (rxn15383_c0), EC 4.1.1.5
   H+ + (2S)-2-hydroxy-2-methyl-3-oxobutanoate => CO2 + (-)-acetoin  (cytosol_0)
   Genes: Lelliottia_amnigena_S47_bc47__testmultiplegenomes.RAST.CDS.1351

3. Acetoacetate:CoA ligase (AMP-forming) (rxn00988_c0), EC 6.2.1.16
   ATP + CoA + Acetoacetate => PPi + AMP + H+ + Acetoacetyl-CoA  (cytosol_0)
   Genes: Lelliottia_amnigena_S47_bc47__testmultiplegenomes.RAST.CDS.1757 or Lelliottia_amnigena_S47_bc47__testmultiplegenomes.RAST.CDS.909